Photosynthesis > photophosphorylation > photosystem II > LHC-II complex > component LHCb5
Solanum lycopersicum, MapMan bin assignment (PLAZA 5.0)

Identifier: 1.1.1.1.3
Parent bin: Photosynthesis > photophosphorylation > photosystem II > LHC-II complex

Genes assigned to this bin (1):
- CAB9 (chlorophyll a-b binding protein Cab9)
